Tle3
Organism: Rattus norvegicus (translated from human by orthology)
Identifier: A0A8I5ZNN2

Regulation collected from pathway and interaction resources:
- Xiap (E3 ubiquitin-protein ligase XIAP) activates Tle3 [ACSN, HINT, SIGNOR; PMID 22304967, 29678905]
- Myc (Myc proto-oncogene protein) inhibits Tle3 [SPIKE; PMID 17093053]
- Phf12 activates Tle3 [SIGNOR; PMID 11390640]
- Binding partners, no direction known: A0A8I6ADX8 [HINT, HuRI; PMID 33961781]; Ndrg1 [HPRD, SPIKE; PMID 17220478, 17145710]; Tle5 [HINT, SPIKE; PMID 17353931, 33961781, 17145710]